EMBL GEMs Caballeronia sordidicola: genome-scale metabolic model of Caballeronia sordidicola
Built automatically with CarveMe from the RefSeq genome (Machado et al. 2018, PMID 30192979).

The model has 2032 reactions, 1377 metabolites and 1251 genes. Metabolites by compartment: cytosol 941, periplasm 253, extracellular space 183.
The model file names no subsystems; reactions are grouped by the subsystem or pathway that their identifiers have in BiGG, VMH, KEGG or MetaCyc, so a group may be only a fragment of its pathway.

Subsystems (reactions, genes):
- Glycerophospholipid metabolism: 196, 27
- Transport, Inner Membrane: 192, 174
- Exchange and demand reactions: 184, 0
- Cofactor and Prosthetic Group Biosynthesis: 138, 139
- Cell Envelope Biosynthesis: 119, 50
- Alternate Carbon Metabolism: 117, 122
- Transport, Outer Membrane Porin: 96, 6
- Nucleotide Salvage Pathway: 93, 86
- Transport: 86, 117
- Membrane Lipid Metabolism: 54, 42
- Inorganic Ion Transport and Metabolism: 40, 36
- Transport, extracellular: 39, 24
- Arginine and proline metabolism: 38, 42
- Lipopolysaccharide Biosynthesis / Recycling: 38, 31
- Murein Recycling: 29, 21
- Oxidative Phosphorylation: 27, 40
- PHAs Metabolism: 24, 3
- Reactions with no subsystem: 24, 19
- Purine and Pyrimidine Biosynthesis: 23, 25
- Glycolysis / Gluconeogenesis: 22, 34
- Transport, Outer Membrane: 21, 7
- Tyrosine, Tryptophan, and Phenylalanine Metabolism: 19, 30
- Valine, leucine, and isoleucine metabolism: 18, 26
- Methionine Metabolism: 17, 18
- Histidine metabolism: 17, 23
- Lysine metabolism: 16, 10
- Pentose phosphate pathway: 14, 19
- Threonine and Lysine Metabolism: 13, 23
- Folate Metabolism: 13, 16
- Cysteine Metabolism: 12, 20
- Citric Acid Cycle: 11, 17
- Murein Biosynthesis: 11, 9
- Glycine and Serine Metabolism: 10, 19
- Alanine and Aspartate Metabolism: 10, 22
- Carbohydrates and related molecules: 10, 6
- Nitrogen metabolism: 10, 13
- Pyruvate metabolism: 9, 15
- Amino acids and related molecules: 8, 3
- Anaplerotic Reactions: 8, 10
- 4 hydroxyphenylacetate catabolism: 7, 10
- Phosphate and sulfur: 7, 1
- Glutamate metabolism: 7, 6
- Tyrosine metabolism: 6, 5
- Aromatic Compounds Degradation, B Ketoadipate pathway: 6, 7
- Lipids: 6, 5
- Central Metabolism: 6, 7
- Aromatic Compound degradation: 5, 4
- Valine, leucine and isoleucine degradation: 5, 5
- Nucleotides: 4, 3
- Redox Metabolism: 4, 4
- Sulfur metabolism: 4, 5
- Methylglyoxal Metabolism: 4, 10
- Pyrimidine metabolism: 4, 3
- Glyoxylate Metabolism: 4, 5
- Glyoxylate and dicarboxylate metabolism: 4, 8
- Glycine, serine, alanine, and threonine metabolism: 4, 5
- NAD Metabolism: 4, 3
- Glycolysis: 3, 4
- Aromatic Acid Breakdown: 3, 9
- Butanoate metabolism: 3, 3
- Fatty Acid Degradation: 3, 7
- Vitamins and Cofactor Biosynthesis: 3, 3
- Nucleotides and nucleic acids: 3, 3
- Glycerolipid metabolism: 3, 6
- ATP-driven transport: 3, 13
- Other Amino Acid Metabolism: 3, 4
- Purine metabolism: 3, 2
- Pyrimidine catabolism: 3, 2
- Fatty acid activation: 3, 2
- Fructose and mannose metabolism: 3, 4
- Membrane bioenergetics: 3, 1
- Mannan Metabolism: 3, 1
- Propanoate metabolism: 2, 3
- Purine synthesis: 2, 1
- TCA cycle: 2, 3
- Alanine, aspartate and glutamate metabolism: 2, 3
- Respiratory chain: 2, 1
- Glycine, serine and threonine metabolism: 2, 3
- Alternate Carbon and Nitrogen source, Amines and Polyamines Metabolism: 2, 3
- Transport, ABC system: 2, 5
- Nucleotide Metabolism: 2, 2
- Putative Transporters: 2, 3
- Secondary transporters: 2, 1
- Folate biosynthesis: 2, 1
- Riboflavin metabolism: 2, 3
- Energy Metabolism: 2, 1
- Glutathione metabolism: 2, 3
- Biomass and maintenance functions: 2, 4
- Gluconeogenesis: 2, 2
- Respiration: 2, 2
- Benzoate degradation: 1, 2
- Urea cycle and metabolism of amino groups: 1, 1
- Pyruvate Met: 1, 1
- Thiamine metabolism: 1, 0
- Purine metabolism (De novo): 1, 2
- IMP Biosynthesis: 1, 1
- Ubiquinone Biosynthesis: 1, 1
- ROS Detoxification: 1, 1
- Cellulose Metabolism: 1, 0
- Other function: 1, 1
- Phenylacetyl-CoA pathway: 1, 3
- Methane metabolism: 1, 11
- Wood Ljungadhl Pathway: 1, 1
- Galactose metabolism: 1, 0
- Membrane Metabolism: 1, 0
- Calvin cycle/Pentose phosphate pathway: 1, 1
- Terpenoid backbone biosynthesis: 1, 2
- Polyprenyl Metabolism: 1, 1
- 1 2 Propanediol Catabolism: 1, 1
- Inositol Metabolism: 1, 1
- Other: 1, 0
- ORN transport: 1, 4
- Amino Acid Metabolism: 1, 2
- Phenylalanine metabolism: 1, 5
- Fatty Acid Metabolism: 1, 1
- Vitamin B6 metabolism: 1, 1
- Alternate Carbon source: 1, 0
- Cofactor Metabolism: 1, 0
- Oxidoreduction of electron transfer metabolites: 1, 1
- SUCC transport: 1, 1
- Lipopolysaccharide biosynthesis: 1, 1
- Cofactor and Prosthetic Group Metabolism: 1, 6
- Tryptophan metabolism: 1, 5
- UREA CYCLE: 1, 3

Biomass reaction Biomass reaction: 0.000215957 10-Formyltetrahydrofolate + 0.497466 L-Alanine + 0.000215957 S-Adenosyl-L-methionine + 0.286451 L-Arginine + 0.233442 L-Asparagine + 0.233442 L-Aspartate + 52.4155 ATP + 0.00504062 Calcium + 0.00504062 Chloride + 0.000557809 Coenzyme A + 9.68419e-05 Co2+ + 0.129292 CTP + 0.000686609 Cu2+ + 0.0886878 L-Cysteine + 0.0253397 DATP + 0.0261638 DCTP + 0.0261638 DGTP + 0.0253397 DTTP + 0.000215957 Flavin adenine dinucleotide oxidized + 0.00650293 Fe2+ + 0.00756142 Fe3+ + 0.254849 L-Glutamine + 0.254849 L-Glutamate + 0.59329 Glycine + 0.208303 GTP + 47.0666 H2O + 0.0917461 L-Histidine + 0.281354 L-Isoleucine + 0.189029 Potassium + 0.436303 L-Leucine + 0.332324 L-Lysine + 0.148832 L-Methionine + 0.00840103 Magnesium + 0.000215957 5,10-Methylenetetrahydrofolate + 0.000669178 Mn2+ + 9.68419e-05 Menaquinol 8 + 0.00177318 Nicotinamide adenine dinucleotide + 0.000432883 Nicotinamide adenine dinucleotide phosphate + 0.179414 L-Phenylalanine + 0.214074 L-Proline + 0.000215957 Pyridoxal 5'-phosphate + 0.000215957 Riboflavin + 0.208977 L-Serine + 0.004201 Sulfate + 0.000215957 5,6,7,8-Tetrahydrofolate + 0.000215957 Thiamine diphosphate + 0.245675 L-Threonine + 0.0550478 L-Tryptophan + 0.133541 L-Tyrosine + 0.0968419 Undecaprenyl-diphospho-N-acetylmuramoyl-(N-acetylglucosamine)-L-ala-D-glu-meso-2,6-diaminopimeloyl-D-ala-D-ala + 0.139553 UTP + 0.409798 L-Valine + 0.000330231 Zinc => 52.2462 ADP + 52.2462 H+ + 52.242 Phosphate + 0.749462 Diphosphate